30147.t000286 targets
Ricinus communis, PlantRegMap

Method: promoter scan with the factor's binding motif, no further support

Genes with the motif in their promoter (463):
29917.t000085 30147.t000234 30169.t000146 29912.t000091 28192.t000005 28226.t000018 30190.t000466 30086.t000004 27751.t000008 30170.t000344 37640.t000002 30147.t000200 28641.t000003 31544.t000001 30073.t000102 30170.t000417 29602.t000003 28582.t000017 30178.t000003 29806.t000023 27509.t000003 29758.t000020 30190.t000088 29864.t000021 28657.t000021
29648.t000077 29912.t000004 29652.t000007 29994.t000018 29685.t000015 30072.t000013 35826.t000002 29333.t000017 40979.t000001 30162.t000030 29912.t000053 30076.t000105 29705.t000024 30078.t000081 30174.t000303 29739.t000058 29818.t000009 30169.t000115 27837.t000009 28256.t000005 30147.t000365 29822.t000111 30170.t000427 60437.t000001 29827.t000123
29842.t000115 30005.t000043 27613.t000006 30130.t000003 29981.t000028 30146.t000173 30138.t000221 30026.t000013 27732.t000009 30170.t000337 27823.t000003 28331.t000006 30032.t000020 30169.t000177 30075.t000036 29929.t000164 29813.t000017 29830.t000008 29889.t000132 29686.t000046 30190.t000175 29737.t000038 28153.t000007 29598.t000019 30167.t000027
29736.t000101 29983.t000113 51598.t000003 29912.t000139 28224.t000001 60395.t000002 29333.t000039 30968.t000001 30028.t000003 29630.t000024 29910.t000016 29728.t000033 29631.t000025 29832.t000013 29904.t000083 29589.t000009 30169.t000200 30136.t000001 29806.t000045 29475.t000007 30167.t000014 30078.t000106 30169.t000228 29868.t000014 29666.t000060
30170.t000019 27647.t000005 29706.t000022 30147.t000181 29756.t000004 30147.t000679 28660.t000004 29973.t000024 30170.t000796 30068.t000121 29589.t000034 32846.t000001 30765.t000001 30147.t000364 37210.t000001 28644.t000010 30059.t000010 55556.t000002 27964.t000006 30147.t000677 29929.t000110 29640.t000009 30073.t000123 29907.t000039 30115.t000057
34898.t000001 42076.t000003 31129.t000001 27749.t000012 30170.t000605 29640.t000008 29840.t000018 30098.t000038 30190.t000297 35328.t000002 30074.t000084 29629.t000086 30147.t000226 30147.t000594 29848.t000191 29989.t000012 30146.t000126 30190.t000456 27471.t000017 29863.t000023 30170.t000438 29822.t000047 30070.t000005 29680.t000020 27985.t000014
27906.t000003 29991.t000014 29806.t000007 30131.t000197 30147.t000210 30071.t000014 30426.t000002 27524.t000001 29980.t000007 29706.t000063 29686.t000012 30174.t000416 30078.t000071 31177.t000001 29489.t000010 29633.t000017 42076.t000008 30169.t000267 31255.t000001 29912.t000276 29986.t000003 30170.t000542 29703.t000020 29822.t000068 28694.t000009
30147.t000463 29994.t000019 29634.t000085 34677.t000001 29761.t000017 30169.t000330 29724.t000042 29724.t000048 30169.t000167 30147.t000290 30784.t000002 30111.t000016 30147.t000158 29588.t000008 30147.t000575 29646.t000019 29854.t000026 30156.t000061 29729.t000012 34304.t000001 29681.t000002 32815.t000002 29625.t000046 39448.t000001 29637.t000042
30072.t000007 29841.t000086 29586.t000003 29568.t000017 29908.t000273 27640.t000003 29844.t000154 29648.t000084 29637.t000011 30131.t000226 60437.t000002 30147.t000641 29908.t000264 28644.t000037 34550.t000002 30138.t000056 29912.t000112 29801.t000117 30147.t000808 29908.t000123 30138.t000231 29838.t000055 31547.t000002 30190.t000160 29942.t000003
30099.t000068 30128.t000097 27894.t000007 36467.t000001 29929.t000136 29686.t000003 28166.t000013 29889.t000094 29950.t000045 29647.t000042 30130.t000011 30063.t000022 29703.t000019 30148.t000039 30169.t000203 29908.t000195 30025.t000025 27894.t000016 30147.t000217 30174.t000015 28827.t000004 29912.t000110 44878.t000001 29728.t000001 29794.t000084
30076.t000271 29992.t000035 29757.t000043 29912.t000124 30183.t000033 29908.t000122 29736.t000102 30170.t000116 28694.t000015 29929.t000049 29693.t000044 37396.t000001 29805.t000041 30170.t000111 30170.t000130 30147.t000003 29970.t000015 29885.t000009 29439.t000010 29923.t000052 28320.t000054 29762.t000021 29780.t000049 40698.t000001 30156.t000040
29158.t000005 28859.t000016 34657.t000001 30204.t000079 30190.t000332 29647.t000062 30204.t000011 27810.t000007 30131.t000252 29957.t000018 28752.t000018 29877.t000008 30147.t000282 29864.t000053 29838.t000023 29813.t000026 28863.t000002 29890.t000005 29933.t000011 30111.t000015 29673.t000049 30174.t000297 30174.t000016 28842.t000016 33210.t000002
29647.t000005 30147.t000640 29613.t000006 30128.t000454 28098.t000007 29638.t000018 30138.t000143 35406.t000001 29686.t000011 52108.t000001 29727.t000016 27623.t000002 29850.t000004 30138.t000034 29718.t000005 32209.t000002 29806.t000019 29828.t000009 29794.t000106 28320.t000028 29726.t000181 28119.t000002 27436.t000008 30147.t000345 29889.t000082
29794.t000005 29827.t000122 30138.t000230 30205.t000026 30190.t000356 29864.t000060 30155.t000033 30169.t000201 30174.t000276 30169.t000233 28802.t000004 27860.t000002 43540.t000004 29794.t000183 30098.t000043 30147.t000323 29629.t000003 30170.t000720 30147.t000187 27623.t000005 30001.t000001 29726.t000054 29709.t000055 30171.t000013 30170.t000608
30190.t000433 30174.t000027 28752.t000016 30068.t000014 28470.t000021 30147.t000689 45603.t000002 29916.t000010 28281.t000020 29736.t000071 29657.t000027 30169.t000407 29751.t000124 28192.t000006 29976.t000013 27689.t000003 29908.t000078 29912.t000051 42136.t000001 29844.t000008 29634.t000051 29950.t000030 30170.t000756 30180.t000020 58083.t000005
29842.t000158 30111.t000044 29726.t000207 29598.t000001 29568.t000009 29729.t000059 29680.t000013 29908.t000008 29761.t000005 29615.t000020 30114.t000004 30147.t000361 30199.t000006 29804.t000020 52732.t000001 29648.t000022 29974.t000002 30426.t000001 29864.t000031 44878.t000002 29854.t000027 29764.t000006 30204.t000018 50263.t000001 29600.t000020
29908.t000012 29813.t000010 28629.t000010 30131.t000036 30147.t000138 34677.t000003 56417.t000002 29863.t000042 29607.t000012 29927.t000015 30170.t000184 29851.t000154 27509.t000002 29889.t000133 31255.t000002 29726.t000084 30147.t000258 30131.t000403 34330.t000001 28629.t000007 30089.t000018 55214.t000001 29647.t000057 29794.t000176 29863.t000025
30170.t000018 28582.t000009 29576.t000006 29703.t000086 30128.t000008 29801.t000051 31544.t000002 34677.t000002 29912.t000240 29939.t000026 29904.t000086 30170.t000452 29657.t000023 30055.t000037 29709.t000049 28660.t000006 29908.t000225 29908.t000146 28470.t000009 29908.t000228 29739.t000119 29634.t000027 30136.t000031 28629.t000011 29794.t000172
30174.t000438 32965.t000001 30009.t000011 30074.t000083 30026.t000014 29912.t000239 28455.t000018 30174.t000228 30131.t000117 30094.t000004 30073.t000059 29983.t000117 30026.t000049
